Path2Models BMID000000141163: Arachidonic acid metabolism
Organism: Serratia plymuthica (strain AS9)
4 reactions and 5 genes.
The model assigns no subsystems; reactions are grouped by the KEGG pathway of their KEGG reaction, so a group may be only a fragment of its pathway. Arrows are two-way because the pipeline did not curate directions.

reaction | equation | compartment | EC | gene rule | PMID
MNXR17089_i: Glutathione: 15-HPETE oxidoreductase | 15(S)-HPETE(1-) + 2 glutathione <=> glutathione disulfide(2-) + H2O + 15(S)-HETE(1-) | intracellular | 1.11.1.9 | SERAS9_RS10525 [SerAS9_2094] or SERAS9_RS10620 [SerAS9_2113] | -
MNXR60350_i: Glutathione: 5-HPETE oxidoreductase | 2 glutathione + 5(S)-HPTE <=> glutathione disulfide(2-) + H2O + 5-hydroxy-6E,8Z,11Z,14Z-icosatetraenoate | intracellular | 1.11.1.9 | SERAS9_RS10525 [SerAS9_2094] or SERAS9_RS10620 [SerAS9_2113] | -
MNXR48431_i: Phosphatidylcholine 2-acylhydrolase | arachidonate + 1-acylglycerophosphocholine <=> a 1,2-diacyl-sn-glycero-3-phosphocholine + H2O | intracellular | 3.1.1.4 | pldA [SerAS9_0153] | -
MNXR59551_i: (5-Glutamyl)-peptide:amino-acid 5-glutamyltransferase | H(+) + an L-amino acid + leukotriene C4 <=> 5-L-glutamyl amino acid + leukotriene D4 | intracellular | 2.3.2.2 | SERAS9_RS04380 [SerAS9_0853] or ggt [SerAS9_0975] | -

Genes: SERAS9_RS10525, SERAS9_RS10620, pldA, SERAS9_RS04380, ggt